MapMan bin: RNA processing > pre-mRNA splicing > U6-associated LSm accessory ribonucleoprotein complex > component LSm5
Species: Eragrostis curvula
Database: MapMan bin assignment (PLAZA 5.0)
Identifier: 16.2.3.5
Parent bin: RNA processing > pre-mRNA splicing > U6-associated LSm accessory ribonucleoprotein complex

Genes assigned to this bin (1):
- LSM5
